Taurine biosynthesis in Probosciger aterrimus

Class: Organosulfur biosynthesis. Proteins placed by automatic annotation (unreviewed entries).

Sub-pathway: hypotaurine from L-cysteine
Step 1 of 2: cysteine dioxygenase (EC 1.13.11.20). Genes: Cdo1 (PROATE_R02013, A0A7K5FJD9)
  L-cysteine + O2 = 3-sulfino-L-alanine + H(+) [RHEA:20441]
